Riboflavin biosynthesis in Mesorhizobium wenxiniae

Class: Cofactor biosynthesis. Proteins placed by automatic annotation (unreviewed entries).

Sub-pathway: 2-hydroxy-3-oxobutyl phosphate from D-ribulose 5-phosphate
Step 1 of 1: 3,4-dihydroxy-2-butanone-4-phosphate synthase (EC 4.1.99.12). Genes: ribB (CIT31_08865, A0A271KJC1)
  D-ribulose 5-phosphate = (2S)-2-hydroxy-3-oxobutyl phosphate + formate + H(+) [RHEA:18457]

Sub-pathway: 5-amino-6-(D-ribitylamino)uracil from GTP
Step 2 of 4: diaminohydroxyphosphoribosylaminopyrimidine deaminase (EC 3.5.4.26); 5-amino-6-(5-phosphoribosylamino)uracil reductase (EC 1.1.1.193). Genes: ribD (CIT31_31485, A0A271K7L9)
  2,5-diamino-6-hydroxy-4-(5-phosphoribosylamino)-pyrimidine + H2O + H(+) = 5-amino-6-(5-phospho-D-ribosylamino)uracil + NH4(+) [RHEA:21868]
  5-amino-6-(5-phospho-D-ribitylamino)uracil + NADP(+) = 5-amino-6-(5-phospho-D-ribosylamino)uracil + NADPH + H(+) [RHEA:17845]

Sub-pathway: riboflavin from 2-hydroxy-3-oxobutyl phosphate and 5-amino-6-(D-ribitylamino)uracil
Step 1 of 2: 6,7-dimethyl-8-ribityllumazine synthase (EC 2.5.1.78). Genes: ribH (CIT31_31475, A0A271K7M2)
  (2S)-2-hydroxy-3-oxobutyl phosphate + 5-amino-6-(D-ribitylamino)uracil = 6,7-dimethyl-8-(1-D-ribityl)lumazine + phosphate + 2 H2O + H(+) [RHEA:26152]
